Gut microbiome atlas model msp_0587: Folate biosynthesis
Organism: unclassified Fusobacterium (metagenomic species pangenome msp_0587)
13 reactions.
The model file names no subsystems; reactions are grouped by the subsystem or pathway that their identifiers have in BiGG, VMH, KEGG or MetaCyc, so a group may be only a fragment of its pathway.

reaction | equation | compartment | EC | gene rule | PMID
GTP 7,8-8,9-dihydrolase | H2O + GTP -> Formamidopyrimidine nucleoside triphosphate | cytosol | 3.5.4.16 | - | -
Formamidopyrimidine nucleoside triphosphate 7,8-8,9-dihydrolase | H2O + Formamidopyrimidine nucleoside triphosphate <-> Formate + H+ + 2,5-Diaminopyrimidine nucleoside triphosphate | cytosol | 3.5.4.16 | - | -
GTP 7,8-8,9-dihydrolase | 2,5-Diaminopyrimidine nucleoside triphosphate <-> 2,5-Diamino-6-(5'-triphosphoryl-3',4'-trihydroxy-2'-oxopentyl)- amino-4-oxopyrimidine | cytosol | 3.5.4.16, 6.-.-.- | - | -
2-Amino-4-hydroxy-6-(erythro-1,2,3-trihydroxypropyl) | 2,5-Diamino-6-(5'-triphosphoryl-3',4'-trihydroxy-2'-oxopentyl)- amino-4-oxopyrimidine -> H2O + 7,8-Dihydroneopterin 3'-triphosphate | cytosol | 3.5.4.16 | - | -
2-Amino-4-hydroxy-6-(erythro-1,2,3-trihydroxypropyl) | 3 H2O + 7,8-Dihydroneopterin 3'-triphosphate -> 3 Phosphate + 3 H+ + Dihydroneopterin | cytosol | 3.1.3.1 | - | -
2-Amino-4-hydroxy-6-(D-erythro-1,2,3-trihydroxypropyl)-7,8- | Dihydroneopterin <-> Glycolaldehyde + 6-hydroxymethyl dihydropterin | cytosol | 4.1.2.25 | - | -
2-Amino-4-hydroxy-6-hydroxymethyl-7,8-dihydropteridine:4- | ABEE + 6-hydroxymethyl dihydropterin -> H2O + Dihydropteroate | cytosol | 2.5.1.15 | - | -
7,8-dihydropteroate:L-glutamate ligase (ADP-forming) | ATP + L-Glutamate + Dihydropteroate -> ADP + Phosphate + H+ + Dihydrofolate | cytosol | 6.3.2.12, 6.3.2.17 | - | -
ATP:2-amino-4-hydroxy-6-hydroxymethyl-7,8-dihydropteridine | ATP + 6-hydroxymethyl dihydropterin -> AMP + 2-Amino-4-hydroxy-6-hydroxymethyl-7-8-dihydropteridinediphosphate | cytosol | 2.7.6.3 | - | -
2-Amino-4-hydroxy-6-hydroxymethyl-7,8-dihydropteridine- | ABEE + 2-Amino-4-hydroxy-6-hydroxymethyl-7-8-dihydropteridinediphosphate -> PPi + Dihydropteroate | cytosol | 2.5.1.15 | - | -
Tetrahydrofolate:L-glutamate gamma-ligase (ADP-forming) | ATP + L-Glutamate + Tetrahydrofolate -> ADP + Phosphate + H+ + THF-L-glutamate | cytosol | 6.3.2.17 | - | -
NADH:6,7-dihydropteridine oxidoreductase | NADH + H+ + Dihydrobiopterin -> NAD + Tetrahydrobiopterin | cytosol | 1.5.1.34 | - | -
NADPH:6,7-dihydropteridine oxidoreductase | NADPH + H+ + Dihydrobiopterin -> NADP + Tetrahydrobiopterin | cytosol | 1.5.1.34 | - | -